Pathway: Galactose metabolism - Enterobacter adelaidei
KEGG pathway eax00052
Organism: Enterobacter adelaidei (Prokaryotes > Bacteria > Enterobacteria > Enterobacter)
Genes are placed on KEGG's reference pathway by orthology. The organism may not use every step.
Only part of this genome's gene assignments is listed here.
Class: Metabolism > Carbohydrate metabolism

[Galactose degradation, Leloir pathway, galactose => alpha-D-glucose-1P (module M00632, complete in this genome)]
1. D-Galactose <=> alpha-D-Galactose (R10619, EC 5.1.3.3). Catalysed by aldose 1-epimerase: galM (AAHF05_06325).
2. alpha-D-Galactose => alpha-D-Galactose 1-phosphate. ATP + alpha-D-Galactose <=> ADP + alpha-D-Galactose 1-phosphate (R01092, EC 2.7.1.6). Catalysed by galactokinase: galK (AAHF05_06330).
3. alpha-D-Galactose 1-phosphate + UDP-glucose <=> UDP-alpha-D-galactose + D-Glucose 1-phosphate. UDP-glucose + alpha-D-Galactose 1-phosphate <=> D-Glucose 1-phosphate + UDP-alpha-D-galactose (R00955, EC 2.7.7.12). Catalysed by UDPglucose--hexose-1-phosphate uridylyltransferase: galT (AAHF05_06335).
4. UDP-alpha-D-galactose <=> UDP-glucose. UDP-glucose <=> UDP-alpha-D-galactose (R00291, EC 5.1.3.2). Catalysed by UDP-glucose 4-epimerase: galE (AAHF05_06340).

[Galactonate degradation, De Ley-Doudoroff pathway, galactonate => glycerate-3P (module M00552, complete in this genome)]
1. D-Galactonate => 2-Dehydro-3-deoxy-D-galactonate. D-Galactonate <=> 2-Dehydro-3-deoxy-D-galactonate + H2O (R03033, EC 4.2.1.6). Catalysed by galactonate dehydratase: dgoD (AAHF05_00055).
2. 2-Dehydro-3-deoxy-D-galactonate => 2-Dehydro-3-deoxy-6-phospho-D-galactonate. ATP + 2-Dehydro-3-deoxy-D-galactonate <=> ADP + 2-Dehydro-3-deoxy-6-phospho-D-galactonate (R03387, EC 2.7.1.58). Catalysed by 2-dehydro-3-deoxygalactonokinase: AAHF05_00045.
3. 2-Dehydro-3-deoxy-6-phospho-D-galactonate => D-Glyceraldehyde 3-phosphate. 2-Dehydro-3-deoxy-6-phospho-D-galactonate <=> Pyruvate + D-Glyceraldehyde 3-phosphate (R01064, EC 4.1.2.21). Catalysed by 2-dehydro-3-deoxyphosphogalactonate aldolase: AAHF05_00050.
4. D-Glyceraldehyde 3-phosphate => 3-Phospho-D-glyceroyl phosphate. D-Glyceraldehyde 3-phosphate + Orthophosphate + NAD+ <=> 3-Phospho-D-glyceroyl phosphate + NADH + H+ (R01061, EC 1.2.1.12). Catalysed by glyceraldehyde 3-phosphate dehydrogenase (phosphorylating): gapA (AAHF05_08945), gap (AAHF05_10620), gap (AAHF05_12800).
5. 3-Phospho-D-glyceroyl phosphate => 3-Phospho-D-glycerate. ATP + 3-Phospho-D-glycerate <=> ADP + 3-Phospho-D-glyceroyl phosphate (R01512, EC 2.7.2.3). Catalysed by phosphoglycerate kinase: pgk (AAHF05_18590).

[Further reactions]
D-Tagatose 6-phosphate <=> D-Tagatose 1,6-bisphosphate. D-Tagatose 6-phosphate + ATP <=> D-Tagatose 1,6-bisphosphate + ADP (R03236, EC 2.7.1.11). Catalysed by 6-phosphofructokinase 1: pfkA (AAHF05_21975); 6-phosphofructokinase 2: pfkB (AAHF05_09170).
D-Tagatose 1,6-bisphosphate <=> Glycerone phosphate + D-Glyceraldehyde 3-phosphate (R01069, EC 4.1.2.40). Catalysed by tagatose 1,6-diphosphate aldolase GatY/KbaY: kbaY (AAHF05_19725); D-tagatose-1,6-bisphosphate aldolase subunit GatZ/KbaZ: kbaZ (AAHF05_19690).
D-Tagatose 6-phosphate <=> D-Tagatose 1,6-bisphosphate. CTP + D-Tagatose 6-phosphate <=> CDP + D-Tagatose 1,6-bisphosphate (R03237, EC 2.7.1.11). Catalysed by 6-phosphofructokinase 1: pfkA; 6-phosphofructokinase 2: pfkB.
D-Tagatose 6-phosphate <=> D-Tagatose 1,6-bisphosphate. UTP + D-Tagatose 6-phosphate <=> UDP + D-Tagatose 1,6-bisphosphate (R03238, EC 2.7.1.11). Catalysed by 6-phosphofructokinase 1: pfkA; 6-phosphofructokinase 2: pfkB.
D-Tagatose 6-phosphate <=> D-Tagatose 1,6-bisphosphate. ITP + D-Tagatose 6-phosphate <=> IDP + D-Tagatose 1,6-bisphosphate (R03239, EC 2.7.1.11). Catalysed by 6-phosphofructokinase 1: pfkA; 6-phosphofructokinase 2: pfkB.
D-Galactose <=> D-Tagatose (R13545, EC 5.3.1.4). Catalysed by L-arabinose isomerase: araA (AAHF05_03430).
Lactose => alpha-D-Glucose + D-Galactose. Lactose + H2O <=> alpha-D-Glucose + D-Galactose (R01678, EC 3.2.1.23). Catalysed by beta-galactosidase: AAHF05_04960; evolved beta-galactosidase subunit alpha: ebgA (AAHF05_16295).
alpha-D-Glucose <=> alpha-D-Glucose 6-phosphate. ATP + alpha-D-Glucose <=> ADP + alpha-D-Glucose 6-phosphate (R01786, EC 2.7.1.2). Catalysed by glucokinase: glk (AAHF05_16055).
Galactan => D-Galactose. Galactan + H2O <=> D-Galactose + Galactan (R01105, EC 3.2.1.23). Catalysed by beta-galactosidase: AAHF05_04960.
Sucrose => D-Glucose + D-Fructose. Sucrose + H2O <=> D-Fructose + D-Glucose (R00801, EC 3.2.1.20, 3.2.1.26). Catalysed by alpha-glucosidase: malZ (AAHF05_04645), AAHF05_06685; beta-fructofuranosidase: AAHF05_11280, AAHF05_14715.
Raffinose => Melibiose. Raffinose + H2O <=> Melibiose + D-Fructose (R02410, EC 3.2.1.26). Catalysed by beta-fructofuranosidase: AAHF05_11280, AAHF05_14715.
Stachyose => D-Gal alpha 1->6D-Gal alpha 1->6D-Glucose. Stachyose + H2O <=> D-Gal alpha 1->6D-Gal alpha 1->6D-Glucose + D-Fructose (R03635, EC 3.2.1.26). Catalysed by beta-fructofuranosidase: AAHF05_11280, AAHF05_14715.
D-Glucose 1-phosphate <=> UDP-glucose. UTP + D-Glucose 1-phosphate <=> Diphosphate + UDP-glucose (R00289, EC 2.7.7.9). Catalysed by UTP--glucose-1-phosphate uridylyltransferase: galU (AAHF05_12360), galF (AAHF05_14445).
D-Glucose 1-phosphate <=> alpha-D-Glucose 6-phosphate (R00959, EC 5.4.2.2). Catalysed by phosphoglucomutase: pgm (AAHF05_06050).
N-Acetyl-D-galactosamine => N-Acetyl-D-galactosamine 6-phosphate. N-Acetyl-D-galactosamine + Protein N(pi)-phospho-L-histidine <=> N-Acetyl-D-galactosamine 6-phosphate + Protein histidine (R08366, EC 2.7.1.-). Catalysed by N-acetylgalactosamine PTS system EIIA component: agaF (AAHF05_19710); N-acetylgalactosamine PTS system EIIB component: agaV (AAHF05_19695); N-acetylgalactosamine PTS system EIIC component: agaW (AAHF05_19700); N-acetylgalactosamine PTS system EIID component: agaE (AAHF05_19705).
N-Acetyl-D-galactosamine 6-phosphate => D-Galactosamine 6-phosphate. N-Acetyl-D-galactosamine 6-phosphate + H2O <=> D-Galactosamine 6-phosphate + Acetate (R05168, EC 3.5.1.-). Catalysed by N-acetylgalactosamine-6-phosphate deacetylase: nagA (AAHF05_19715).
D-Galactosamine => D-Galactosamine 6-phosphate. D-Galactosamine + Protein N(pi)-phospho-L-histidine <=> D-Galactosamine 6-phosphate + Protein histidine (R08367, EC 2.7.1.-). Catalysed by N-acetylgalactosamine PTS system EIIA component: agaF.

[Modules complete in this genome]
Galactonate degradation, De Ley-Doudoroff pathway, galactonate => glycerate-3P (M00552)
Galactose degradation, Leloir pathway, galactose => alpha-D-glucose-1P (M00632)
UDP-Gal biosynthesis, Gal => UDP-Gal (M00554)
